Pathway: Mismatch repair - Candidatus Pelagibacter ubique
KEGG pathway pub03430
Organism: Candidatus Pelagibacter ubique (Prokaryotes > Bacteria > Alphaproteobacteria > Pelagibacter)
Derived from the reference map by orthology, which does not show that the pathway is active here.
Only part of this genome's gene assignments is listed here.
Class: Genetic Information Processing > Replication and repair

Genes:
* sbcB (SAR11_0483): Exodeoxyribonuclease I [K01141; EC 3.1.11.1]
* ligA (SAR11_0016): DNA ligase [K01972; EC 6.5.1.2]
* dnaE (SAR11_0906): DNA polymerase III alpha subunit [K02337; EC 2.7.7.7]
* dnaN (SAR11_0411): DNA polymerase III [K02338; EC 2.7.7.7]
* holA (SAR11_0355): DNA-directed DNA polymerase III [K02340; EC 2.7.7.7]
* holB (SAR11_1000): probable DNA polymerase III [K02341; EC 2.7.7.7]
* dnaQ (SAR11_0339): DNA polymerase III [K02342; EC 2.7.7.7]
* dnaX (SAR11_0507): DNA-directed DNA polymerase gamma/tau subunit [K02343; EC 2.7.7.7]
* ssb (SAR11_0984): single-strand binding protein (ssb) [K03111]
* uvrD (SAR11_0014): DNA helicase II [K03657; EC 5.6.2.4]
* recJ (SAR11_1010): single-stranded-DNA-specific exonuclease RecJ [K07462; EC 3.1.-.-]
